Peptidoglycan biosynthesis in Anatilimnocola aggregata

Class: Cell wall biogenesis. Proteins placed by automatic annotation (unreviewed entries).

Member: UDP-N-acetylmuramate dehydrogenase (EC 1.3.1.98). Genes: murB (ETAA8_62770, A0A517YLM4)
  UDP-N-acetyl-alpha-D-muramate + NADP(+) = UDP-N-acetyl-3-O-(1-carboxyvinyl)-alpha-D-glucosamine + NADPH + H(+) [RHEA:12248]
Other members. Genes: ykuD (ETAA8_05460, A0A517Y5G2), ETAA8_47270 (A0A517YHC3)
